One subsystem of EMBL GEMs Levyella massiliensis 9403326, a genome-scale metabolic model of Levyella massiliensis 9403326: 26 reactions and 7 genes.
The model file names no subsystems; reactions are grouped by the subsystem or pathway that their identifiers have in BiGG, VMH, KEGG or MetaCyc, so a group may be only a fragment of its pathway.

- Acetaldehyde [extracellular space] <-> Acetaldehyde [cytosol]. Acetaldehyde reversible transport, spontaneous (no gene).
- L-Alanine [extracellular space] + H+ [extracellular space] <-> L-Alanine [cytosol] + H+ [cytosol]. L alanine reversible transport via proton symport, encoded by WP_019189775.1.
- L-Arginine [extracellular space] + H+ [extracellular space] -> L-Arginine [cytosol] + H+ [cytosol]. L arganine reversible transport via proton symport, no gene assigned.
- Benzoate [extracellular space] <-> Benzoate [cytosol]. Benzoate transport (diffusion), spontaneous (no gene).
- 1,5-Diaminopentane [cytosol] + H+ [extracellular space] + L-Lysine [extracellular space] -> H+ [cytosol] + L-Lysine [cytosol] + 1,5-Diaminopentane [extracellular space]. Lysine/Cadaverine antiporter, no gene assigned.
- L-Lysine [extracellular space] <-> L-Lysine [cytosol]. LYStiDF, no gene assigned.
- CO2 [extracellular space] <-> CO2 [cytosol]. CO2 transporter via diffusion, spontaneous (no gene).
- ATP [cytosol] + H2O [cytosol] + Meso-2,6-Diaminoheptanedioate [extracellular space] -> Meso-2,6-Diaminoheptanedioate [cytosol] + ADP [cytosol] + H+ [cytosol] + Phosphate [cytosol]. M-diaminopimelic acid ABC transport, no gene assigned.
- H+ [extracellular space] + D-Lactate [extracellular space] <-> H+ [cytosol] + D-Lactate [cytosol]. D lactate transport via proton symport, no gene assigned.
- Glycolate [extracellular space] + H+ [extracellular space] <-> Glycolate [cytosol] + H+ [cytosol]. Glycolate transport via proton symport, reversible, no gene assigned.
- Guanine [extracellular space] + H+ [extracellular space] -> Guanine [cytosol] + H+ [cytosol]. Guanine reversible transport via proton symport, encoded by WP_019189713.1.
- H2O [extracellular space] <-> H2O [cytosol]. H2O transport via diffusion, spontaneous (no gene).
- Hydrogen sulfide [extracellular space] <-> Hydrogen sulfide [cytosol]. H2St, spontaneous (no gene).
- H+ [extracellular space] + Hypoxanthine [extracellular space] -> H+ [cytosol] + Hypoxanthine [cytosol]. Hypoxanthine reversible transport via proton symport, encoded by WP_019189713.1.
- Hypoxanthine [extracellular space] <-> Hypoxanthine [cytosol]. Hypoxanthine transport, no gene assigned.
- H+ [extracellular space] + L-Idonate [extracellular space] <-> H+ [cytosol] + L-Idonate [cytosol]. L-idonate transport via proton symport, reversible (EC 3.6.3), encoded by WP_019190460.1.
- H+ [extracellular space] + Indole [extracellular space] <-> H+ [cytosol] + Indole [cytosol]. Indole transport via proton symport, reversible, no gene assigned.
- H+ [extracellular space] + Potassium [extracellular space] -> H+ [cytosol] + Potassium [cytosol]. Potassium reversible transport  via proton symport, encoded by WP_019189790.1 or WP_019189827.1 or (WP_019189789.1 and WP_019189790.1).
- Ammonium [extracellular space] <-> Ammonium [cytosol]. Ammonia reversible transport, spontaneous (no gene).
- NMN [extracellular space] -> NMN [cytosol]. NMN permease, no gene assigned.
- O2 [extracellular space] <-> O2 [cytosol]. O2 transport  diffusion, spontaneous (no gene).
- H+ [extracellular space] + (R)-Pantothenate [extracellular space] <-> H+ [cytosol] + (R)-Pantothenate [cytosol]. Pantothenate reversible transport via proton symport, no gene assigned.
- Ornithine [cytosol] + Putrescine [extracellular space] <-> Putrescine [cytosol] + Ornithine [extracellular space]. Putrescine/ornithine antiporter, no gene assigned.
- Spermidine [cytosol] + H+ [extracellular space] -> H+ [cytosol] + Spermidine [extracellular space]. Spermidine transport out via proton antiport, no gene assigned.
- Uracil [extracellular space] <-> Uracil [cytosol]. Uracil transport via facilated diffusion, encoded by WP_019189772.1.
- Xanthine [extracellular space] <-> Xanthine [cytosol]. Xanthine reversible transport, no gene assigned.

Genes: WP_019189775.1, WP_019189713.1, WP_019190460.1, WP_019189790.1, WP_019189827.1, WP_019189789.1, WP_019189772.1

Subsystem: Transport, extracellular